Organism: Triticum turgidum
Source: MapMan bin assignment (PLAZA 5.0)

Genes assigned to this bin (6):
TRITD3Av1G136080, TRITD3Bv1G123800, TRITD5Av1G017820, TRITD5Av1G199070, TRITD5Bv1G017270, TRITD5Bv1G192780

MapMan bin: Chromatin organisation > post-translational histone modification > histone lysine methylation > class-I histone methyltransferase activities > PRC2 histone methylation complex > associated protein factors > PRC2-recruiting factor (TRB)
Identifier: 12.3.3.2.1.2.1
Parent bin: Chromatin organisation > post-translational histone modification > histone lysine methylation > class-I histone methyltransferase activities > PRC2 histone methylation complex > associated protein factors
